Organism: Theobroma cacao
Source: PlantRegMap
Method: promoter scan with the factor's binding motif, no further support

Genes with the motif in their promoter (416):
Thecc1EG000185, Thecc1EG000367, Thecc1EG000410, Thecc1EG000533, Thecc1EG000671, Thecc1EG000672, Thecc1EG000699, Thecc1EG000740, Thecc1EG000762, Thecc1EG000774, Thecc1EG000794, Thecc1EG000872, Thecc1EG001169, Thecc1EG001343, Thecc1EG001386, Thecc1EG001511, Thecc1EG001512, Thecc1EG001585, Thecc1EG001595, Thecc1EG001730, Thecc1EG001819, Thecc1EG001856, Thecc1EG001925, Thecc1EG002035, Thecc1EG002131,
Thecc1EG002143, Thecc1EG002172, Thecc1EG002214, Thecc1EG002289, Thecc1EG002403, Thecc1EG002640, Thecc1EG002695, Thecc1EG002982, Thecc1EG003151, Thecc1EG003239, Thecc1EG003262, Thecc1EG003987, Thecc1EG004032, Thecc1EG004171, Thecc1EG004360, Thecc1EG004436, Thecc1EG004444, Thecc1EG004564, Thecc1EG004652, Thecc1EG004717, Thecc1EG004899, Thecc1EG005032, Thecc1EG005045, Thecc1EG005165, Thecc1EG005203,
Thecc1EG005244, Thecc1EG005268, Thecc1EG005270, Thecc1EG005433, Thecc1EG005514, Thecc1EG005643, Thecc1EG005710, Thecc1EG005746, Thecc1EG005925, Thecc1EG005934, Thecc1EG005991, Thecc1EG005992, Thecc1EG006174, Thecc1EG006175, Thecc1EG006304, Thecc1EG006639, Thecc1EG006660, Thecc1EG006732, Thecc1EG006749, Thecc1EG006820, Thecc1EG006878, Thecc1EG006989, Thecc1EG007067, Thecc1EG007121, Thecc1EG007214,
Thecc1EG007302, Thecc1EG007344, Thecc1EG007712, Thecc1EG007765, Thecc1EG007818, Thecc1EG007966, Thecc1EG008063, Thecc1EG008177, Thecc1EG008261, Thecc1EG008601, Thecc1EG008614, Thecc1EG008635, Thecc1EG008841, Thecc1EG009274, Thecc1EG009592, Thecc1EG009622, Thecc1EG009683, Thecc1EG009775, Thecc1EG010118, Thecc1EG010144, Thecc1EG010371, Thecc1EG010403, Thecc1EG010819, Thecc1EG010884, Thecc1EG010968,
Thecc1EG011082, Thecc1EG011120, Thecc1EG011146, Thecc1EG011372, Thecc1EG011379, Thecc1EG011440, Thecc1EG011471, Thecc1EG011621, Thecc1EG011767, Thecc1EG011787, Thecc1EG011909, Thecc1EG012072, Thecc1EG012187, Thecc1EG012213, Thecc1EG012501, Thecc1EG012524, Thecc1EG012600, Thecc1EG012825, Thecc1EG013099, Thecc1EG013775, Thecc1EG013851, Thecc1EG013931, Thecc1EG014105, Thecc1EG014113, Thecc1EG014352,
Thecc1EG014371, Thecc1EG014396, Thecc1EG014407, Thecc1EG014442, Thecc1EG014654, Thecc1EG014655, Thecc1EG014673, Thecc1EG014735, Thecc1EG014775, Thecc1EG014877, Thecc1EG014879, Thecc1EG015072, Thecc1EG015093, Thecc1EG015159, Thecc1EG015172, Thecc1EG015359, Thecc1EG015389, Thecc1EG015398, Thecc1EG015469, Thecc1EG015761, Thecc1EG015785, Thecc1EG015815, Thecc1EG015816, Thecc1EG015837, Thecc1EG015930,
Thecc1EG015953, Thecc1EG015986, Thecc1EG016384, Thecc1EG016534, Thecc1EG016535, Thecc1EG016544, Thecc1EG016630, Thecc1EG016649, Thecc1EG016669, Thecc1EG016714, Thecc1EG016753, Thecc1EG016786, Thecc1EG016787, Thecc1EG016816, Thecc1EG016830, Thecc1EG016984, Thecc1EG017076, Thecc1EG017219, Thecc1EG017221, Thecc1EG017564, Thecc1EG017840, Thecc1EG018028, Thecc1EG018258, Thecc1EG018518, Thecc1EG018671,
Thecc1EG018672, Thecc1EG018773, Thecc1EG018842, Thecc1EG019319, Thecc1EG019320, Thecc1EG019478, Thecc1EG019487, Thecc1EG019591, Thecc1EG019697, Thecc1EG019808, Thecc1EG019918, Thecc1EG019919, Thecc1EG019997, Thecc1EG020024, Thecc1EG020188, Thecc1EG020202, Thecc1EG020372, Thecc1EG020520, Thecc1EG020592, Thecc1EG020766, Thecc1EG020781, Thecc1EG020827, Thecc1EG020842, Thecc1EG020852, Thecc1EG020853,
Thecc1EG020889, Thecc1EG021135, Thecc1EG021205, Thecc1EG021304, Thecc1EG021389, Thecc1EG021399, Thecc1EG021430, Thecc1EG021479, Thecc1EG021626, Thecc1EG021675, Thecc1EG021681, Thecc1EG021682, Thecc1EG021729, Thecc1EG021845, Thecc1EG021959, Thecc1EG022023, Thecc1EG022082, Thecc1EG022096, Thecc1EG022163, Thecc1EG022244, Thecc1EG022457, Thecc1EG022650, Thecc1EG023563, Thecc1EG024251, Thecc1EG024408,
Thecc1EG024511, Thecc1EG024559, Thecc1EG024822, Thecc1EG024897, Thecc1EG024988, Thecc1EG025201, Thecc1EG025216, Thecc1EG025274, Thecc1EG025275, Thecc1EG025510, Thecc1EG025622, Thecc1EG025707, Thecc1EG025839, Thecc1EG025938, Thecc1EG026042, Thecc1EG026265, Thecc1EG026312, Thecc1EG026385, Thecc1EG026837, Thecc1EG026847, Thecc1EG026893, Thecc1EG026958, Thecc1EG027147, Thecc1EG027244, Thecc1EG027447,
Thecc1EG027463, Thecc1EG027473, Thecc1EG027824, Thecc1EG027952, Thecc1EG028405, Thecc1EG028426, Thecc1EG028508, Thecc1EG028874, Thecc1EG028982, Thecc1EG028988, Thecc1EG029090, Thecc1EG029202, Thecc1EG029241, Thecc1EG029398, Thecc1EG029400, Thecc1EG029405, Thecc1EG029500, Thecc1EG029581, Thecc1EG029589, Thecc1EG029643, Thecc1EG029645, Thecc1EG029705, Thecc1EG029798, Thecc1EG029801, Thecc1EG029823,
Thecc1EG029916, Thecc1EG029994, Thecc1EG030032, Thecc1EG030115, Thecc1EG030286, Thecc1EG030287, Thecc1EG030398, Thecc1EG030406, Thecc1EG030413, Thecc1EG030546, Thecc1EG030583, Thecc1EG030665, Thecc1EG030728, Thecc1EG031075, Thecc1EG031077, Thecc1EG031286, Thecc1EG031335, Thecc1EG031369, Thecc1EG031577, Thecc1EG031819, Thecc1EG031997, Thecc1EG032105, Thecc1EG032402, Thecc1EG032429, Thecc1EG032450,
Thecc1EG032502, Thecc1EG033888, Thecc1EG033889, Thecc1EG033892, Thecc1EG033901, Thecc1EG033902, Thecc1EG034044, Thecc1EG034046, Thecc1EG034220, Thecc1EG034276, Thecc1EG034323, Thecc1EG034384, Thecc1EG034454, Thecc1EG034518, Thecc1EG034535, Thecc1EG034538, Thecc1EG034658, Thecc1EG034671, Thecc1EG034689, Thecc1EG034725, Thecc1EG034744, Thecc1EG034745, Thecc1EG034837, Thecc1EG034869, Thecc1EG034879,
Thecc1EG034911, Thecc1EG035072, Thecc1EG035076, Thecc1EG035180, Thecc1EG035241, Thecc1EG035295, Thecc1EG035350, Thecc1EG035408, Thecc1EG035501, Thecc1EG035557, Thecc1EG035621, Thecc1EG035702, Thecc1EG035718, Thecc1EG035780, Thecc1EG035834, Thecc1EG035927, Thecc1EG036040, Thecc1EG036772, Thecc1EG036791, Thecc1EG036926, Thecc1EG036979, Thecc1EG036999, Thecc1EG037140, Thecc1EG037290, Thecc1EG037396,
Thecc1EG037418, Thecc1EG037615, Thecc1EG037715, Thecc1EG037932, Thecc1EG038004, Thecc1EG038160, Thecc1EG038245, Thecc1EG038256, Thecc1EG038308, Thecc1EG038383, Thecc1EG038440, Thecc1EG038451, Thecc1EG038588, Thecc1EG038825, Thecc1EG039403, Thecc1EG039683, Thecc1EG039980, Thecc1EG040241, Thecc1EG040335, Thecc1EG040462, Thecc1EG040597, Thecc1EG040707, Thecc1EG040781, Thecc1EG040786, Thecc1EG040898,
Thecc1EG041092, Thecc1EG041286, Thecc1EG041319, Thecc1EG041386, Thecc1EG041487, Thecc1EG041512, Thecc1EG041863, Thecc1EG041899, Thecc1EG042084, Thecc1EG042177, Thecc1EG042264, Thecc1EG042459, Thecc1EG042508, Thecc1EG042510, Thecc1EG042522, Thecc1EG042523, Thecc1EG042525, Thecc1EG042529, Thecc1EG042734, Thecc1EG042954, Thecc1EG042961, Thecc1EG043209, Thecc1EG043333, Thecc1EG043600, Thecc1EG044357,
Thecc1EG044364, Thecc1EG044951, Thecc1EG045336, Thecc1EG045398, Thecc1EG045493, Thecc1EG045494, Thecc1EG045619, Thecc1EG046152, Thecc1EG046198, Thecc1EG046317, Thecc1EG046688, Thecc1EG046776, Thecc1EG046802, Thecc1EG046852, Thecc1EG046873, Thecc1EG046921

Regulon: Thecc1EG036791 targets
